EMBL GEMs Acidisphaera rubrifaciens HS AP3: Valine, leucine and isoleucine degradation
Organism: Acidisphaera rubrifaciens HS AP3
4 reactions and 4 genes.
The model file names no subsystems; reactions are grouped by the subsystem or pathway that their identifiers have in BiGG, VMH, KEGG or MetaCyc, so a group may be only a fragment of its pathway.

1. 3-hydroxyacyl-CoA dehydratase (3-hydroxyisobutyryl-CoA) (mitochondria) (ECOAH12), EC 4.2.1.17
   H2O + 2-Methylprop-2-enoyl-CoA => (S)-3-Hydroxyisobutyryl-CoA  (cytosol)

2. 2 Methylprop 2 enoyl CoA  2 Methylbut 2 enoyl CoA (ECOAH9ir), EC 4.2.1.17
   H2O + Trans-2-Methylbut-2-enoyl-CoA <=> (S)-3-Hydroxy-2-methylbutyryl-CoA  (cytosol)
   Genes: WP_048862557.1

3. 3 hydroxyacyl CoA dehydrogenase  2 Methylacetoacetyl CoA (HACD9), EC 1.1.1.35
   NAD+ + (S)-3-Hydroxy-2-methylbutyryl-CoA <=> H+ + NADH + 2-Methyl-3-acetoacetyl-CoA  (cytosol)
   Genes: WP_048862088.1

4. 2-Methylacetyl-CoA thiolase (MACCOAT), EC 2.3.1.9
   CoA + 2-Methyl-3-acetoacetyl-CoA => Acetyl-CoA + Propanoyl-CoA  (cytosol)
   Genes: WP_048860044.1 or WP_048862089.1

Genes: WP_048862557.1, WP_048862088.1, WP_048860044.1, WP_048862089.1